Peptidoglycan biosynthesis in Eggerthella guodeyinii

Class: Cell wall biogenesis. Proteins placed by automatic annotation (unreviewed entries).

Member: D-alanine--D-alanine ligase (EC 6.3.2.4). Genes: ddl (GJG86_03640, A0A6N7RL59), ddl (GJG86_04265, A0A6N7RLS5)
  2 D-alanine + ATP = D-alanyl-D-alanine + ADP + phosphate + H(+) [RHEA:11224]
Member: UDP-N-acetylmuramate dehydrogenase (EC 1.3.1.98). Genes: murB (GJG86_00030, A0A6N7RIS5), murB (GJG86_11185, A0A6N7RPD6)
  UDP-N-acetyl-alpha-D-muramate + NADP(+) = UDP-N-acetyl-3-O-(1-carboxyvinyl)-alpha-D-glucosamine + NADPH + H(+) [RHEA:12248]
Member: glutamate racemase (EC 5.1.1.3). Genes: murI (GJG86_13895, A0A6N7RRD4)
  L-glutamate = D-glutamate [RHEA:12813]
Member: UDP-N-acetylmuramoyl-L-alanine--D-glutamate ligase (EC 6.3.2.9). Genes: murD (GJG86_11165, A0A6N7RQI1)
  UDP-N-acetyl-alpha-D-muramoyl-L-alanine + D-glutamate + ATP = UDP-N-acetyl-alpha-D-muramoyl-L-alanyl-D-glutamate + ADP + phosphate + H(+) [RHEA:16429]
Member: UDP-N-acetylglucosamine 1-carboxyvinyltransferase (EC 2.5.1.7). Genes: murA (GJG86_12745, A0A6N7RPU7)
  phosphoenolpyruvate + UDP-N-acetyl-alpha-D-glucosamine = UDP-N-acetyl-3-O-(1-carboxyvinyl)-alpha-D-glucosamine + phosphate [RHEA:18681]
Member: UDP-N-acetylmuramate--L-alanine ligase (EC 6.3.2.8). Genes: murC (GJG86_11180, A0A6N7RNX0)
  UDP-N-acetyl-alpha-D-muramate + L-alanine + ATP = UDP-N-acetyl-alpha-D-muramoyl-L-alanine + ADP + phosphate + H(+) [RHEA:23372]
Member: UDP-N-acetylmuramoyl-L-alanyl-D-glutamate--2,6-diaminopimelate ligase (EC 6.3.2.13). Genes: murE (GJG86_11150, A0A6N7RPW1)
  UDP-N-acetyl-alpha-D-muramoyl-L-alanyl-D-glutamate + meso-2,6-diaminopimelate + ATP = UDP-N-acetyl-alpha-D-muramoyl-L-alanyl-gamma-D-glutamyl-meso-2,6-diaminopimelate + ADP + phosphate + H(+) [RHEA:23676]
Member: UDP-N-acetylmuramoyl-tripeptide--D-alanyl-D-alanine ligase (EC 6.3.2.10). Genes: murF (GJG86_11155, A0A6N7RQU3)
  D-alanyl-D-alanine + UDP-N-acetyl-alpha-D-muramoyl-L-alanyl-gamma-D-glutamyl-meso-2,6-diaminopimelate + ATP = UDP-N-acetyl-alpha-D-muramoyl-L-alanyl-gamma-D-glutamyl-meso-2,6-diaminopimeloyl-D-alanyl-D-alanine + ADP + phosphate + H(+) [RHEA:28374]
Member: phospho-N-acetylmuramoyl-pentapeptide-transferase (EC 2.7.8.13). Genes: mraY (GJG86_11160, A0A6N7RP46)
  UDP-N-acetyl-alpha-D-muramoyl-L-alanyl-gamma-D-glutamyl-meso-2,6-diaminopimeloyl-D-alanyl-D-alanine + di-trans,octa-cis-undecaprenyl phosphate = di-trans,octa-cis-undecaprenyl diphospho-N-acetyl-alpha-D-muramoyl-L-alanyl-D-glutamyl-meso-2,6-diaminopimeloyl-D-alanyl-D-alanine + UMP [RHEA:28386]
Member: undecaprenyldiphospho-muramoylpentapeptide beta-N-acetylglucosaminyltransferase (EC 2.4.1.227). Genes: murG (GJG86_11175, A0A6N7RPY0)
  di-trans,octa-cis-undecaprenyl diphospho-N-acetyl-alpha-D-muramoyl-L-alanyl-D-glutamyl-meso-2,6-diaminopimeloyl-D-alanyl-D-alanine + UDP-N-acetyl-alpha-D-glucosamine = di-trans,octa-cis-undecaprenyl diphospho-[N-acetyl-alpha-D-glucosaminyl-(1->4)]-N-acetyl-alpha-D-muramoyl-L-alanyl-D-glutamyl-meso-2,6-diaminopimeloyl-D-alanyl-D-alanine + UDP + H(+) [RHEA:31227]
Member: lipid II isoglutaminyl synthase (glutamine-hydrolyzing) (EC 6.3.5.13); glutaminase (EC 3.5.1.2). Genes: gatD (GJG86_03785, A0A6N7RKZ7)
  beta-D-GlcNAc-(1->4)-Mur2Ac(oyl-L-Ala-gamma-D-Glu-L-Lys-D-Ala-D-Ala)-di-trans,octa-cis-undecaprenyl diphosphate + L-glutamine + ATP + H2O = beta-D-GlcNAc-(1->4)-Mur2Ac(oyl-L-Ala-D-isoglutaminyl-L-Lys-D-Ala-D-Ala)-di-trans,octa-cis-undecaprenyl diphosphate + L-glutamate + ADP + phosphate + H(+) [RHEA:57928]
  L-glutamine + H2O = L-glutamate + NH4(+) [RHEA:15889]
  beta-D-GlcNAc-(1->4)-Mur2Ac(oyl-L-Ala-gamma-D-Glu-L-Lys-D-Ala-D-Ala)-di-trans,octa-cis-undecaprenyl diphosphate + ATP = beta-D-GlcNAc-(1->4)-Mur2Ac(oyl-L-Ala-gamma-D-O-P-Glu-L-Lys-D-Ala-D-Ala)-di-trans,octa-cis-undecaprenyl diphosphate + ADP [RHEA:59488]
  beta-D-GlcNAc-(1->4)-Mur2Ac(oyl-L-Ala-gamma-D-O-P-Glu-L-Lys-D-Ala-D-Ala)-di-trans,octa-cis-undecaprenyl diphosphate + NH4(+) = beta-D-GlcNAc-(1->4)-Mur2Ac(oyl-L-Ala-D-isoglutaminyl-L-Lys-D-Ala-D-Ala)-di-trans,octa-cis-undecaprenyl diphosphate + phosphate + H(+) [RHEA:57932]
Other members. Genes: GJG86_03875 (A0A6N7RKJ6), GJG86_13910 (A0A6N7RQD4), GJG86_13725 (A0A6N7RRL4)
